RNA processing > pre-mRNA splicing > spliceosome-associated non-snRNP MOS4-associated complex (MAC) > associated components > component Bud31
Prasinoderma coloniale, MapMan bin assignment (PLAZA 5.0)

Identifier: 16.2.5.2.9
Parent bin: RNA processing > pre-mRNA splicing > spliceosome-associated non-snRNP MOS4-associated complex (MAC) > associated components

Genes assigned to this bin (1):
- PRCOL_00006389
